A KEGG organism pathway
Organism: Cryptococcus gattii (Eukaryotes > Fungi > Basidiomycetes > Tremellomycetes)
The steps and any description are KEGG's general ones. This genome's genes are matched to them by orthology.

## Reactions
* L-Tyrosine <=> 3-(4-Hydroxyphenyl)pyruvate. L-Tyrosine + 2-Oxoglutarate <=> 3-(4-Hydroxyphenyl)pyruvate + L-Glutamate (R00734, EC 2.6.1.1, 2.6.1.5, 2.6.1.57, 2.6.1.9). Catalysed by histidinol-phosphate aminotransferase: CGB_A3330W; aromatic amino acid aminotransferase I / 2-aminoadipate transaminase: aromatic aminotransferase (CGB_A3370W); aspartate aminotransferase, mitochondrial: CGB_E2270W, CGB_M0340W, CGB_M1170C.
* 3,4-Dihydroxy-L-phenylalanine => Dopamine. 3,4-Dihydroxy-L-phenylalanine <=> Dopamine + CO2 (R02080, EC 4.1.1.28). Catalysed by aromatic-L-amino-acid/L-tryptophan decarboxylase: CGB_D3190W.
* L-Tyrosine => Tyramine. L-Tyrosine <=> Tyramine + CO2 (R00736, EC 4.1.1.28). Catalysed by aromatic-L-amino-acid/L-tryptophan decarboxylase: CGB_D3190W.
* Tyramine => 4-Hydroxyphenylacetaldehyde. Tyramine + H2O + Oxygen <=> 4-Hydroxyphenylacetaldehyde + Ammonia + Hydrogen peroxide (R02382, EC 1.4.3.21, 1.4.3.4). Catalysed by monoamine oxidase: CGB_D1100W; primary-amine oxidase: CGB_D2000W, CGB_G5250W.
* 3-Fumarylpyruvate => Pyruvate + Fumarate. 3-Fumarylpyruvate + H2O <=> Fumarate + Pyruvate (R01085, EC 3.7.1.5). Catalysed by acylpyruvate hydrolase: CGB_D8340C.
* 2,4-Dihydroxyhept-2-enedioate => Succinate semialdehyde. Succinate semialdehyde + Pyruvate <=> 2,4-Dihydroxyhept-2-enedioate (R01647, EC 4.1.2.52). Catalysed by 4-hydroxy-2-oxoheptanedioate aldolase: CGB_B0240W, CGB_C4200W, CGB_D4490C, CGB_K3400W.
* Succinate semialdehyde => Succinate. Succinate semialdehyde + NAD+ + H2O <=> Succinate + NADH + H+ (R00713, EC 1.2.1.16). Catalysed by succinate-semialdehyde dehydrogenase / glutarate-semialdehyde dehydrogenase: CGB_D4010W, CGB_H1440W.
* Succinate semialdehyde => Succinate. Succinate semialdehyde + NADP+ + H2O <=> Succinate + NADPH + H+ (R00714, EC 1.2.1.16, 1.2.1.79). Catalysed by succinate-semialdehyde dehydrogenase / glutarate-semialdehyde dehydrogenase: CGB_D4010W, CGB_H1440W.
* Dopamine => 3,4-Dihydroxyphenylacetaldehyde. Dopamine + H2O + Oxygen <=> 3,4-Dihydroxyphenylacetaldehyde + Ammonia + Hydrogen peroxide (R04300, EC 1.4.3.21, 1.4.3.4). Catalysed by monoamine oxidase: CGB_D1100W; primary-amine oxidase: CGB_D2000W, CGB_G5250W.
* 3-Methoxytyramine => 3-Methoxy-4-hydroxyphenylacetaldehyde. 3-Methoxytyramine + H2O + Oxygen <=> 3-Methoxy-4-hydroxyphenylacetaldehyde + Hydrogen peroxide + Ammonia (R04890, EC 1.4.3.4). Catalysed by monoamine oxidase: CGB_D1100W.
* L-Noradrenaline => 3,4-Dihydroxymandelaldehyde. L-Noradrenaline + H2O + Oxygen <=> 3,4-Dihydroxymandelaldehyde + Ammonia + Hydrogen peroxide (R02532, EC 1.4.3.4). Catalysed by monoamine oxidase: CGB_D1100W.
* L-Normetanephrine => 3-Methoxy-4-hydroxyphenylglycolaldehyde. L-Normetanephrine + H2O + Oxygen <=> 3-Methoxy-4-hydroxyphenylglycolaldehyde + Ammonia + Hydrogen peroxide (R04893, EC 1.4.3.4). Catalysed by monoamine oxidase: CGB_D1100W.
* L-Adrenaline => 3,4-Dihydroxymandelaldehyde. L-Adrenaline + H2O + Oxygen <=> 3,4-Dihydroxymandelaldehyde + Methylamine + Hydrogen peroxide (R02919, EC 1.4.3.4). Catalysed by monoamine oxidase: CGB_D1100W.
* L-Metanephrine => 3-Methoxy-4-hydroxyphenylglycolaldehyde. L-Metanephrine + H2O + Oxygen <=> 3-Methoxy-4-hydroxyphenylglycolaldehyde + Hydrogen peroxide + Methylamine (R04894, EC 1.4.3.4). Catalysed by monoamine oxidase: CGB_D1100W.
* 3,4-Dihydroxyphenylethyleneglycol <=> 3,4-Dihydroxymandelaldehyde. 3,4-Dihydroxyphenylethyleneglycol + NAD+ <=> 3,4-Dihydroxymandelaldehyde + NADH + H+ (R04880, EC 1.1.1.1). Catalysed by S-(hydroxymethyl)glutathione dehydrogenase / alcohol dehydrogenase: CGB_M2320C; alcohol dehydrogenase, propanol-preferring: CGB_E0680C, CGB_G6110W.

## Compounds on the reference map, across all species
Pyruvate; Succinate; L-Tyrosine; Fumarate; Phenol; Acetoacetate; Succinate semialdehyde; 3,4-Dihydroxy-L-phenylalanine; Tyramine; Hydroquinone; Homogentisate; L-Noradrenaline; 2,5-Dihydroxybenzoate; 4-Hydroxyphenylacetate; L-Adrenaline; 4-Coumarate; Dopaquinone; 4-Maleylacetoacetate; 3,5-Diiodo-L-tyrosine; 4-Fumarylacetoacetate; 3,4-Dihydroxyphenylacetate; 3-(4-Hydroxyphenyl)pyruvate; Maleic acid; L-Dopachrome; Thyroxine; Rosmarinate; Maleylpyruvate; N-Methyltyramine; Triiodothyronine; 3-Fumarylpyruvate; 3-Iodo-L-tyrosine; 2-Oxohept-3-enedioate; 4-Chlorophenylacetate; Dopamine; 4-Hydroxyphenylacetaldehyde; (R)-3-(4-Hydroxyphenyl)lactate; 3,4-Dihydroxyphenylacetaldehyde; 3-(3,4-Dihydroxyphenyl)pyruvate; 5-Carboxy-2-oxohept-3-enedioate; 5,6-Dihydroxyindole-2-carboxylate; 5-Carboxymethyl-2-hydroxymuconate; 3-Amino-3-(4-hydroxyphenyl)propanoate; 2-Hydroxy-5-carboxymethylmuconate semialdehyde; 4-(L-Alanin-3-yl)-2-hydroxy-cis,cis-muconate 6-semialdehyde; 5-(L-Alanin-3-yl)-2-hydroxy-cis,cis-muconate 6-semialdehyde; 4-Hydroxyphenylacetyl-CoA; 2-Hydroxy-3-(4-hydroxyphenyl)propenoate; 3,4-Dihydroxyphenylethyleneglycol; 3,4-Dihydroxymandelaldehyde; 5,6-Dihydroxyindole; Indole-5,6-quinone; 3,4-Dihydroxymandelate; 3-Methoxy-4-hydroxyphenylacetaldehyde; Homovanillate; 3-Methoxy-4-hydroxyphenylglycolaldehyde; 3-Methoxy-4-hydroxymandelate; Gentisate aldehyde; 3-Methoxytyramine; L-Metanephrine; L-Normetanephrine; 3-Hydroxyphenylacetate; 3-Methoxy-4-hydroxyphenylethyleneglycol; 4-Hydroxyphenylacetylglutamic acid; p-Hydroxyphenylacetylglycine; 2-Hydroxyhepta-2,4-dienedioate; 2-Carboxy-2,3-dihydro-5,6-dihydroxyindole; 4-Hydroxyphenylethanol; Salidroside; Stizolobate; Stizolobinate; Hordenine; 2,4-Dihydroxyhept-2-enedioate; 3,4-Dihydroxyphenylpropanoate; Cysteinyldopa; Phaeomelanin; Eumelanin; 5,6-Indolequinone-2-carboxylic acid; (R)-3-(3,4-Dihydroxyphenyl)lactate; Atromentin

This pathway is Tyrosine metabolism - Cryptococcus gattii.
KEGG pathway cgi00350
Class: Metabolism > Amino acid metabolism

## Related pathways
* Citrate cycle (TCA cycle); Phenylalanine metabolism; Phenylalanine, tyrosine and tryptophan biosynthesis; Pyruvate metabolism; Butanoate metabolism
